Organism: Pseudoxanthomonas suwonensis. Proteins placed by automatic annotation (unreviewed entries).

Sub-pathway: protoheme from protoporphyrin-IX
Step 1 of 1: protoporphyrin ferrochelatase (EC 4.98.1.1); coproporphyrin ferrochelatase (EC 4.99.1.9). Genes: hemH (WQ53_08765, A0A0E3Z1V7)
  heme b + 2 H(+) = protoporphyrin IX + Fe(2+) [RHEA:22584]
  Fe-coproporphyrin III + 2 H(+) = coproporphyrin III + Fe(2+) [RHEA:49572]

Not placed at a step:
Other members. Genes: WQ53_07380 (A0A0E3UMU8)

Pathway: protoheme biosynthesis (porphyrin-containing compound metabolism) in Pseudoxanthomonas suwonensis.
